MapMan bin: External stimuli response > light > UV-A/blue light > cryptochrome-mediated photoperception > cryptochrome-signalling inhibitor (BIC)
Species: Aquilegia oxysepala
Database: MapMan bin assignment (PLAZA 5.0)
Identifier: 26.1.2.1.3
Parent bin: External stimuli response > light > UV-A/blue light > cryptochrome-mediated photoperception

Genes assigned to this bin (2):
- Aqoxy1G03907
- Aqoxy4G02781
